Pathway: Virion - Herpesvirus - Aquila chrysaetos chrysaetos (golden eagle)
KEGG pathway achc03266
Organism: Aquila chrysaetos chrysaetos (golden eagle) (Eukaryotes > Animals > Birds > Accipitriformes)
Projected from a reference pathway through KEGG orthologs, so not all of it need apply to this organism.
Class: Genetic Information Processing > Information processing in viruses

## Genes
ITGB3 (115345001): integrin beta-3 [K06493]
IDE (115348011): insulin-degrading enzyme isoform X1 [K01408; EC 3.4.24.56]
TNFRSF14 (115343425): tumor necrosis factor receptor superfamily member 14 [K05152]
NECTIN1 (115344495): LOW QUALITY PROTEIN: nectin-1 [K06081]
IGF2R (115344487): cation-independent mannose-6-phosphate receptor [K06564]
